A KEGG organism pathway
Organism: Bacterium AB1 (Prokaryotes > Bacteria > unclassified Bacteria)
Projected from a reference pathway through KEGG orthologs, so not all of it need apply to this organism.
Only part of this genome's gene assignments is listed here.

Genes:
- ligA (AB837_00048): DNA ligase (NAD+) [K01972; EC 6.5.1.2]
- dnaE (AB837_00326): DNA polymerase III subunit alpha [K02337; EC 2.7.7.7]
- polC (AB837_00093): DNA polymerase III subunit epsilon [K02342; EC 2.7.7.7]
- dnaX (AB837_00038): DNA polymerase III subunit gamma/tau [K02343; EC 2.7.7.7]

This pathway is Mismatch repair - Bacterium AB1.
KEGG pathway baab03430
Class: Genetic Information Processing > Replication and repair
